beta-Alanine metabolism - Rhizobium tumorigenes
KEGG pathway rtu00410
Organism: Rhizobium tumorigenes (Prokaryotes > Bacteria > Alphaproteobacteria > Rhizobium)
Projected from a reference pathway through KEGG orthologs, so not all of it need apply to this organism.
Class: Metabolism > Metabolism of other amino acids

[Pyrimidine degradation, uracil => beta-alanine, thymine => 3-aminoisobutanoate (module M00046, complete in this genome)]
Step 1: Uracil <=> 5,6-Dihydrouracil. 5,6-Dihydrouracil + NAD+ <=> Uracil + NADH + H+ (R00977, EC 1.3.1.1). Catalysed by dihydropyrimidine dehydrogenase (NAD+) subunit PreT: PR017_10835; dihydropyrimidine dehydrogenase (NAD+) subunit PreA: preA (PR017_10840).
Step 2: 5,6-Dihydrouracil <=> 3-Ureidopropionate. 5,6-Dihydrouracil + H2O <=> 3-Ureidopropionate (R02269, EC 3.5.2.2). Catalysed by dihydropyrimidinase: hydA (PR017_10870), hydA (PR017_24650).
Step 3: 3-Ureidopropionate <=> beta-Alanine. 3-Ureidopropionate + H2O <=> beta-Alanine + CO2 + Ammonia (R00905, EC 3.5.1.6). Catalysed by beta-ureidopropionase / N-carbamoyl-L-amino-acid hydrolase: PR017_10860.
Step 4: New starting compound: Thymine => (R)-5,6-Dihydrothymine. (R)-5,6-Dihydrothymine + NAD+ <=> Thymine + NADH + H+ (R11026, EC 1.3.1.1). Catalysed by dihydropyrimidine dehydrogenase (NAD+) subunit PreT: PR017_10835; dihydropyrimidine dehydrogenase (NAD+) subunit PreA: preA.
Step 5: (R)-5,6-Dihydrothymine => (R)-3-Ureidoisobutyrate. (R)-5,6-Dihydrothymine + H2O <=> (R)-3-Ureidoisobutyrate (R03055, EC 3.5.2.2). Catalysed by dihydropyrimidinase: hydA.
Step 6: (R)-3-Ureidoisobutyrate => (R)-3-Amino-2-methylpropanoate. (R)-3-Ureidoisobutyrate + H2O <=> (R)-3-Amino-2-methylpropanoate + CO2 + Ammonia (R04666, EC 3.5.1.6). Catalysed by beta-ureidopropionase / N-carbamoyl-L-amino-acid hydrolase: PR017_10860.

[Further reactions]
- Propenoyl-CoA <=> 3-Hydroxypropionyl-CoA. 3-Hydroxypropionyl-CoA <=> Propenoyl-CoA + H2O (R03045, EC 4.2.1.17). Catalysed by enoyl-CoA hydratase: PR017_17750; 3-hydroxyacyl-CoA dehydrogenase / enoyl-CoA hydratase / 3-hydroxybutyryl-CoA epimerase: PR017_00940.
- 3-Oxopropanoate => Acetyl-CoA. 3-Oxopropanoate + CoA + NAD+ <=> Acetyl-CoA + CO2 + NADH + H+ (R00705, EC 1.2.1.18, 1.2.1.27). Catalysed by malonate-semialdehyde dehydrogenase (acetylating) / methylmalonate-semialdehyde dehydrogenase: PR017_01560.
- 3-Oxopropanoate => Acetyl-CoA. 3-Oxopropanoate + CoA + NADP+ <=> Acetyl-CoA + CO2 + NADPH + H+ (R00706, EC 1.2.1.18). Catalysed by malonate-semialdehyde dehydrogenase (acetylating) / methylmalonate-semialdehyde dehydrogenase: PR017_01560.
- 3-Oxopropanoate <=> beta-Alanine. L-Alanine + 3-Oxopropanoate <=> Pyruvate + beta-Alanine (R00907, EC 2.6.1.18). Catalysed by beta-alanine--pyruvate transaminase: PR017_10375.
- beta-Alanine => Pantothenate. ATP + (R)-Pantoate + beta-Alanine <=> AMP + Diphosphate + Pantothenate (R02473, EC 6.3.2.1). Catalysed by pantoate--beta-alanine ligase: panC (PR017_09105).
- 3-Aminopropanal => beta-Alanine. 3-Aminopropanal + NAD+ + H2O <=> beta-Alanine + NADH + H+ (R00904, EC 1.2.1.3). Catalysed by aldehyde dehydrogenase (NAD+): PR017_18845, PR017_22965, PR017_28150, PR017_28175.
- 4-Aminobutyraldehyde => 4-Aminobutanoate. 4-Aminobutyraldehyde + NAD+ + H2O <=> 4-Aminobutanoate + NADH + H+ (R02549, EC 1.2.1.19, 1.2.1.3). Catalysed by aldehyde dehydrogenase (NAD+): PR017_18845, PR017_22965, PR017_28150, PR017_28175; aminobutyraldehyde dehydrogenase: PR017_12550.

[Modules complete in this genome]
- Pyrimidine degradation, uracil => beta-alanine, thymine => 3-aminoisobutanoate (M00046)
